Organism: Homo sapiens
Category: Metabolic

Reactions among these elements
1. Malonyl-CoA => Acetyl-CoA + Carbon dioxide; enzyme: Malonyl-CoA decarboxylase, mitochondrial (MLYCD)
2. Acetyl-CoA + L-Carnitine <=> L-Acetylcarnitine + Coenzyme A; enzyme: Carnitine O-acetyltransferase (CRAT)
3. L-Acetylcarnitine + L-Carnitine => Acetyl-CoA + Coenzyme A; enzyme: Carnitine O-acetyltransferase (CRAT)
4. Acetyl-CoA => Malonyl-CoA; enzyme: Acetyl-CoA carboxylase 1 (ACACA)

Proteins
Carnitine O-palmitoyltransferase 1, liver isoform (CPT1A, P50416); Long-chain fatty acid transport protein 1 (SLC27A1, Q6PCB7); Mitochondrial carnitine/acylcarnitine carrier protein (SLC25A20, O43772); Long-chain-fatty-acid--CoA ligase 1 (ACSL1, P33121); Acetyl-CoA carboxylase 1 (ACACA, Q13085); Malonyl-CoA decarboxylase, mitochondrial (MLYCD, O95822); Carnitine O-palmitoyltransferase 2, mitochondrial (CPT2, P23786); Carnitine O-acetyltransferase (CRAT, P43155); Transporter

Genes in the diagram
SLC22A5

Compounds and other labels in the diagram
Acetyl-CoA; Adenosine monophosphate; Adenosine triphosphate; Biotin; Carbon dioxide; Coenzyme A; Fatty Acids; L-Acetylcarnitine; L-Carnitine; Magnesium; Malonyl-CoA; Manganese; Pyrophosphate

Summary
(6Z,9Z)-Tetradecadienoylcarnitine is an acylcarnitine. The general role of acylcarnitines is to transport acyl-groups, organic acids and fatty acids, from the cytoplasm into the mitochondria so that they can be broken down to produce energy. As part of this process, (6Z,9Z)-tetradecadienoic acid is first transported into the cell via the long-chain fatty acid transport protein 1 (FATP1). Once inside the cell it undergoes a reaction to form an acyl-CoA derivative called (6Z,9Z)-tetradecadienoyl-CoA. This reaction is facilitated by the long-chain fatty-acid CoA ligase 1 protein, which adds a CoA moiety to appropriate acyl groups. Many acyl-CoA groups will then further react with other zwitterionic compounds such as carnitine (to form acylcarnitines) and amino acids (to form acyl amides). The carnitine needed to form acylcarnitines inside the cell is transported into the cell by the organic cation/carnitine transporter 2. In forming an acylcarnitine derivative, (6Z,9Z)-tetradecadienoyl-CoA reacts with L-carnitine to form (6Z,9Z)-tetradecadienoylcarnitine. This reaction is catalyzed by carnitine O-palmitoyltransferase. This enzyme resides in the mitochondrial outer membrane. While this reaction takes place, the (6Z,9Z)-tetradecadienoylcarnitine is moved into the mitochondrial intermembrane space. Following the reaction, the newly synthesized acylcarnitine is transported into the mitochondrial matrix by a mitochondrial carnitine/acylcarnitine carrier protein found in the mitochondrial inner membrane. Once in the matrix, (6Z,9Z)-tetradecadienoylcarnitine can react with the carnitine O-palmitoyltransferase 2 enzyme found in the mitochondrial inner membrane to once again form (6Z,9Z)-tetradecadienoyl-CoA and L-carnitine. (6Z,9Z)-Tetradecadienoyl-CoA then enters into the mitochondrial beta-oxidation pathway to form aceytl-CoA. Acetyl-CoA can go on to enter the TCA cycle, or it can react with L-carnitine to form L-acetylcarnitine in a reaction catalyzed by Carnitine O-acetyltransferase. This reaction can occur in both directions, and L-acetylcarnitine and CoA can react to form acetyl-CoA and L-carnitine in certain circumstances. Finally, acetyl-CoA in the cytosol can be catalyzed by acetyl-CoA carboxylase 1 to form malonyl-CoA, which inhibits the action of carnitine O-palmitoyltransferase 1, thereby preventing (6Z,9Z)-tetradecadienoylcarnitine from forming and thereby preventing it from being transported into the mitochondria.

References
PMID 1607358, PMID 8584017, PMID 14702039, PMID 12189492, PMID 7892212

Pathway: Acylcarnitine (6Z,9Z)-Tetradecadienoylcarnitine (SMP0124168, PW125624)